Acylcarnitine 9-Methylicosanoylcarnitine (SMP0123710, PW125166)

Organism: Homo sapiens
Category: Metabolite Pathway / Metabolic

Summary:
9-Methylicosanoylcarnitine is an acylcarnitine. The general role of acylcarnitines is to transport acyl-groups, organic acids and fatty acids, from the cytoplasm into the mitochondria so that they can be broken down to produce energy. As part of this process, 9-methylicosanoic acid is first transported into the cell via the long-chain fatty acid transport protein 1 (FATP1). Once inside the cell it undergoes a reaction to form an acyl-CoA derivative called 9-methylicosanoyl-CoA. This reaction is facilitated by the long-chain fatty-acid CoA ligase 1 protein, which adds a CoA moiety to appropriate acyl groups. Many acyl-CoA groups will then further react with other zwitterionic compounds such as carnitine (to form acylcarnitines) and amino acids (to form acyl amides). The carnitine needed to form acylcarnitines inside the cell is transported into the cell by the organic cation/carnitine transporter 2. In forming an acylcarnitine derivative, 9-methylicosanoyl-CoA reacts with L-carnitine to form 9-methylicosanoylcarnitine. This reaction is catalyzed by carnitine O-palmitoyltransferase. This enzyme resides in the mitochondrial outer membrane. While this reaction takes place, the 9-methylicosanoylcarnitine is moved into the mitochondrial intermembrane space. Following the reaction, the newly synthesized acylcarnitine is transported into the mitochondrial matrix by a mitochondrial carnitine/acylcarnitine carrier protein found in the mitochondrial inner membrane. Once in the matrix, 9-methylicosanoylcarnitine can react with the carnitine O-palmitoyltransferase 2 enzyme found in the mitochondrial inner membrane to once again form 9-methylicosanoyl-CoA and L-carnitine. 9-Methylicosanoyl-CoA then enters into the mitochondrial beta-oxidation pathway to form aceytl-CoA. Acetyl-CoA can go on to enter the TCA cycle, or it can react with L-carnitine to form L-acetylcarnitine in a reaction catalyzed by Carnitine O-acetyltransferase. This reaction can occur in both directions, and L-acetylcarnitine and CoA can react to form acetyl-CoA and L-carnitine in certain circumstances. Finally, acetyl-CoA in the cytosol can be catalyzed by acetyl-CoA carboxylase 1 to form malonyl-CoA, which inhibits the action of carnitine O-palmitoyltransferase 1, thereby preventing 9-methylicosanoylcarnitine from forming and thereby preventing it from being transported into the mitochondria.

Reactions among these elements:
1. Malonyl-CoA => Acetyl-CoA + Carbon dioxide; enzyme: Malonyl-CoA decarboxylase, mitochondrial (MLYCD)
2. Acetyl-CoA + L-Carnitine <=> L-Acetylcarnitine + Coenzyme A; enzyme: Carnitine O-acetyltransferase (CRAT)
3. L-Acetylcarnitine + L-Carnitine => Acetyl-CoA + Coenzyme A; enzyme: Carnitine O-acetyltransferase (CRAT)
4. Acetyl-CoA => Malonyl-CoA; enzyme: Acetyl-CoA carboxylase 1 (ACACA)

Proteins:
Carnitine O-palmitoyltransferase 1, liver isoform (CPT1A, P50416); Long-chain fatty acid transport protein 1 (SLC27A1, Q6PCB7); Mitochondrial carnitine/acylcarnitine carrier protein (SLC25A20, O43772); Long-chain-fatty-acid--CoA ligase 1 (ACSL1, P33121); Acetyl-CoA carboxylase 1 (ACACA, Q13085); Malonyl-CoA decarboxylase, mitochondrial (MLYCD, O95822); Carnitine O-palmitoyltransferase 2, mitochondrial (CPT2, P23786); Carnitine O-acetyltransferase (CRAT, P43155); Transporter

Genes in the diagram:
SLC22A5

Compounds and other labels in the diagram:
Acetyl-CoA; Adenosine monophosphate; Adenosine triphosphate; Biotin; Carbon dioxide; Coenzyme A; Fatty Acids; L-Acetylcarnitine; L-Carnitine; Magnesium; Malonyl-CoA; Manganese; Pyrophosphate

References:
PMID 1607358, PMID 8584017, PMID 14702039, PMID 12189492, PMID 7892212